(R)-pantothenate biosynthesis in Corallococcus macrosporus DSM 14697

Class: Cofactor biosynthesis. Proteins placed by automatic annotation (unreviewed entries).

Sub-pathway: (R)-pantoate from 3-methyl-2-oxobutanoate
Step 1 of 2: 3-methyl-2-oxobutanoate hydroxymethyltransferase (EC 2.1.2.11). Genes: panB (MYMAC_002109, A0A250JRN9)
  (6R)-5,10-methylene-5,6,7,8-tetrahydrofolate + 3-methyl-2-oxobutanoate + H2O = 2-dehydropantoate + (6S)-5,6,7,8-tetrahydrofolate [RHEA:11824]
Step 2 of 2: 2-dehydropantoate 2-reductase (EC 1.1.1.169). Genes: MYMAC_003066 (A0A250JVF5)
  (R)-pantoate + NADP(+) = 2-dehydropantoate + NADPH + H(+) [RHEA:16233]

Sub-pathway: beta-alanine from L-aspartate
Step 1 of 1: aspartate 1-decarboxylase (EC 4.1.1.11). Genes: panD (MYMAC_006524, A0A250K527)
  L-aspartate + H(+) = beta-alanine + CO2 [RHEA:19497]

Sub-pathway: (R)-pantothenate from (R)-pantoate and beta-alanine
Step 1 of 1: pantoate--beta-alanine ligase (AMP-forming) (EC 6.3.2.1). Genes: panC (MYMAC_002110, A0A250JTS0)
  (R)-pantoate + beta-alanine + ATP = (R)-pantothenate + AMP + diphosphate + H(+) [RHEA:10912]
